A KEGG organism pathway
Organism: Sphingomonas sabuli (Prokaryotes > Bacteria > Alphaproteobacteria > Sphingomonas)
Genes are placed on KEGG's reference pathway by orthology. The organism may not use every step.
Only part of this genome's gene assignments is listed here.

Reactions:
* L-Arginine <=> D-Arginine (R00567, EC 5.1.1.10). Catalysed by amino-acid racemase: H8M03_06105.
* L-Alanine <=> D-Alanine (R00401, EC 5.1.1.1). Catalysed by alanine racemase: alr (H8M03_04820).
* L-Glutamine <=> D-Glutamine (R00579, EC 5.1.1.10). Catalysed by amino-acid racemase: H8M03_06105.
* D-Glutamine => D-Glutamate. D-Glutamine + H2O <=> D-Glutamate + Ammonia (R01579, EC 3.5.1.2). Catalysed by phosphoribosylformylglycinamidine synthase subunit PurQ / glutaminase: purQ (H8M03_05035).
* D-Glutamate => UDP-N-acetylmuramoyl-L-alanyl-D-glutamate. ATP + UDP-N-acetylmuramoyl-L-alanine + D-Glutamate <=> ADP + Orthophosphate + UDP-N-acetylmuramoyl-L-alanyl-D-glutamate (R02783, EC 6.3.2.9). Catalysed by UDP-N-acetylmuramoylalanine--D-glutamate ligase: murD (H8M03_11040).
* L-Glutamate <=> D-Glutamate (R00260, EC 5.1.1.3). Catalysed by glutamate racemase: H8M03_00510.
* L-Serine <=> D-Serine (R00589, EC 5.1.1.10). Catalysed by amino-acid racemase: H8M03_06105.
* L-Ornithine <=> D-Ornithine (R00672, EC 5.1.1.10). Catalysed by amino-acid racemase: H8M03_06105.
* L-Cysteine <=> D-Cysteine (R00903, EC 5.1.1.10). Catalysed by amino-acid racemase: H8M03_06105.
* LL-2,6-Diaminoheptanedioate <=> meso-2,6-Diaminoheptanedioate (R02735, EC 5.1.1.7). Catalysed by diaminopimelate epimerase: H8M03_01655.
* L-Lysine <=> D-Lysine (R00460, EC 5.1.1.10). Catalysed by amino-acid racemase: H8M03_06105.

This pathway is D-Amino acid metabolism - Sphingomonas sabuli.
KEGG pathway ssau00470
Class: Metabolism > Metabolism of other amino acids
